A KEGG organism pathway
Organism: Bacillus aerophilus (Prokaryotes > Bacteria > Bacilli > Bacillus)
Genes are placed on KEGG's reference pathway by orthology. The organism may not use every step.

Reaction sequence 1
1. Chorismate <=> Isochorismate (R01717, EC 5.4.4.2). Catalysed by menaquinone-specific isochorismate synthase: BAE_02130.
2. Isochorismate => 2-Succinyl-5-enolpyruvyl-6-hydroxy-3-cyclohexene-1-carboxylate. Isochorismate + 2-Oxoglutarate <=> 2-Succinyl-5-enolpyruvyl-6-hydroxy-3-cyclohexene-1-carboxylate + CO2 (R08165, EC 2.2.1.9). Catalysed by 2-succinyl-5-enolpyruvyl-6-hydroxy-3-cyclohexene-1-carboxylate synthase: BAE_02125.
3. 2-Succinyl-5-enolpyruvyl-6-hydroxy-3-cyclohexene-1-carboxylate => (1R,6R)-6-Hydroxy-2-succinylcyclohexa-2,4-diene-1-carboxylate. 2-Succinyl-5-enolpyruvyl-6-hydroxy-3-cyclohexene-1-carboxylate <=> (1R,6R)-6-Hydroxy-2-succinylcyclohexa-2,4-diene-1-carboxylate + Pyruvate (R08166, EC 4.2.99.20). Catalysed by 2-succinyl-6-hydroxy-2,4-cyclohexadiene-1-carboxylate synthase: menH (BAE_02120).
4. (1R,6R)-6-Hydroxy-2-succinylcyclohexa-2,4-diene-1-carboxylate => 2-Succinylbenzoate. 2-Succinylbenzoate + H2O <=> (1R,6R)-6-Hydroxy-2-succinylcyclohexa-2,4-diene-1-carboxylate (R04031, EC 4.2.1.113). Catalysed by o-succinylbenzoate synthase: menC (BAE_02105).
5. 2-Succinylbenzoate => 2-Succinylbenzoyl-CoA. ATP + 2-Succinylbenzoate + CoA <=> AMP + Diphosphate + 2-Succinylbenzoyl-CoA (R04030, EC 6.2.1.26). Catalysed by o-succinylbenzoate---CoA ligase: menE (BAE_02110).
6. 2-Succinylbenzoyl-CoA <=> 1,4-Dihydroxy-2-naphthoyl-CoA. 2-Succinylbenzoyl-CoA <=> 1,4-Dihydroxy-2-naphthoyl-CoA + H2O (R07263, EC 4.1.3.36). Catalysed by naphthoate synthase: BAE_02115.
7. 1,4-Dihydroxy-2-naphthoyl-CoA => 1,4-Dihydroxy-2-naphthoate. 1,4-Dihydroxy-2-naphthoyl-CoA + H2O <=> 1,4-Dihydroxy-2-naphthoate + CoA (R07262, EC 3.1.2.28). Catalysed by 1,4-dihydroxy-2-naphthoyl-CoA hydrolase: BAE_02805.
8. 1,4-Dihydroxy-2-naphthoate + all-trans-Polyprenyl diphosphate => Demethylmenaquinol. all-trans-Polyprenyl diphosphate + 1,4-Dihydroxy-2-naphthoate <=> Demethylmenaquinol + Diphosphate + CO2 (R10757, EC 2.5.1.74). Catalysed by 1,4-dihydroxy-2-naphthoate polyprenyltransferase: BAE_02135.
9. Demethylmenaquinol => Menaquinol. Demethylmenaquinol + S-Adenosyl-L-methionine <=> Menaquinol + S-Adenosyl-L-homocysteine (R09736, EC 2.1.1.163). Catalysed by demethylmenaquinone methyltransferase / 2-methoxy-6-polyprenyl-1,4-benzoquinol methylase: BAE_17930.

Further reactions
* 2-Methoxy-6-all-trans-polyprenyl-1,4-benzoquinol => 5-Methoxy-2-methyl-3-(all-trans-polyprenyl)benzene-1,4-diol. S-Adenosyl-L-methionine + 2-Methoxy-6-all-trans-polyprenyl-1,4-benzoquinol <=> S-Adenosyl-L-homocysteine + 5-Methoxy-2-methyl-3-(all-trans-polyprenyl)benzene-1,4-diol (R09737, EC 2.1.1.201). Catalysed by demethylmenaquinone methyltransferase / 2-methoxy-6-polyprenyl-1,4-benzoquinol methylase: BAE_17930.
* Phylloquinone => Phylloquinol. Phylloquinone + NADH + H+ <=> Phylloquinol + NAD+ (R03816, EC 1.6.5.2). Catalysed by NAD(P)H dehydrogenase (quinone): BAE_01465, BAE_09765; NAD(P)H dehydrogenase (quinone): BAE_07410, BAE_12160; NAD(P)H dehydrogenase (quinone): BAE_16230.
* Menaquinone => Menaquinol. Menaquinone + H+ + NADH <=> Menaquinol + NAD+ (R02964, EC 1.6.5.2). Catalysed by NAD(P)H dehydrogenase (quinone): BAE_01465, BAE_09765; NAD(P)H dehydrogenase (quinone): BAE_07410, BAE_12160; NAD(P)H dehydrogenase (quinone): BAE_16230.
* 2-Polyprenyl-6-methoxy-1,4-benzoquinone + S-Adenosyl-L-methionine <=> 2-Polyprenyl-3-methyl-6-methoxy-1,4-benzoquinone + S-Adenosyl-L-homocysteine (R08774). Catalysed by demethylmenaquinone methyltransferase / 2-methoxy-6-polyprenyl-1,4-benzoquinol methylase: BAE_17930.

Compounds on the reference map, across all species
L-Tyrosine; 4-Hydroxybenzoate; p-Coumaroyl-CoA; Chorismate; Geranyl diphosphate; Geranylgeranyl diphosphate; Ubiquinol; trans-Cinnamate; Homogentisate; 4-Coumarate; Menaquinone; Isochorismate; 3-(4-Hydroxyphenyl)pyruvate; Phylloquinone; alpha-Tocopherol; gamma-Tocopherol; 2-Succinylbenzoate; 4-Hydroxybenzoyl-CoA; 2-Succinylbenzoyl-CoA; Phylloquinol; 1,4-Dihydroxy-2-naphthoate; (R)-3-(4-Hydroxyphenyl)lactate; 4-(beta-D-Glucosyloxy)benzoate; all-trans-Nonaprenyl diphosphate; Phytyl diphosphate; 2-Polyprenylphenol; (1R,6R)-6-Hydroxy-2-succinylcyclohexa-2,4-diene-1-carboxylate; Menaquinol; all-trans-Polyprenyl diphosphate; 4-Hydroxy-3-polyprenylbenzoate; Vitamin K1 epoxide; Spirodilactone; Geranylhydroquinone; 2-Phytyl-1,4-naphthoquinone; delta-Tocopherol; beta-Tocopherol; alpha-Tocotrienol; beta-Tocotrienol; gamma-Tocotrienol; delta-Tocotrienol; 1,4-Dihydroxy-2-naphthoyl-CoA; 2-Methyl-6-phytylquinol; 2,3-Dimethyl-5-phytylquinol; 2-Succinyl-5-enolpyruvyl-6-hydroxy-3-cyclohexene-1-carboxylate; Plastoquinol-9; Futalosine; Dehypoxanthine futalosine; Cyclic dehypoxanthine futalosine; 1,4-Dihydroxy-6-naphthoate; Shikonin; 2-Polyprenyl-6-hydroxyphenol; 2-Polyprenyl-6-methoxyphenol; 3,4-Dihydroxy-5-polyprenylbenzoate; 3-Methoxy-4-hydroxy-5-polyprenylbenzoate; 2-Methyl-6-solanyl-1,4-benzoquinol; Geranyl-hydroxybenzoate; 3''-Hydroxy-geranylhydroquinone; Deoxyshikonin; Dihydroechinofuran; Dihydroshikonofuran; Demethylmenaquinol; 2-Methoxy-6-all-trans-polyprenyl-1,4-benzoquinol; 5-Methoxy-2-methyl-3-(all-trans-polyprenyl)benzene-1,4-diol; 2,3-Epoxymenaquinone; 6-Geranylgeranyl-2-methylbenzene-1,4-diol; 6-Geranylgeranyl-2,3-dimethylbenzene-1,4-diol; 3-[(1-Carboxyvinyl)oxy]benzoate; 6-Amino-6-deoxyfutalosine; Demethylphylloquinol; 3-Demethylubiquinol; 2-Carboxy-1,4-naphthoquinone

Name of this pathway: Ubiquinone and other terpenoid-quinone biosynthesis - Bacillus aerophilus
KEGG pathway baer00130
Class: Metabolism > Metabolism of cofactors and vitamins

Ubiquinone (UQ), also called coenzyme Q, and plastoquinone (PQ) are electron carriers in oxidative phosphorylation and photosynthesis, respectively. The quinoid nucleus of ubiquinone is derived from the shikimate pathway; 4-hydroxybenzoate is directly formed from chorismate in bacteria, while it can be formed from either chorismate or tyrosine in yeast. The following biosynthesis of terpenoid moiety involves reactions of prenylation, decarboxylation, and three hydroxylations alternating with three methylations. The order of these reactions are somewhat different between bacteria and yeast. Phylloquinone (vitamin K1), menaquinone (vitamin K2), and tocopherol (vitamin E) are fat-soluble vitamins. Phylloquinone is a compound present in all photosynthetic plants serving as a cofactor for photosystem I-mediated electron transport. Menaquinone is an obligatory component of the electron-transfer pathway in bacteria.

Modules complete in this genome
* Menaquinone biosynthesis, chorismate (+ polyprenyl-PP) => menaquinol (M00116)

Related pathways
* Oxidative phosphorylation; Phenylalanine, tyrosine and tryptophan biosynthesis; Terpenoid backbone biosynthesis
